# Solute transport > primary active transport > P-type ATPase superfamily

Organism: Spirodela polyrhiza
Source: MapMan bin assignment (MapMan store resource 545)

Solute transport > primary active transport > P-type ATPase superfamily > P1 family (8):
spipo0g0109300, spipo12g0033200, spipo12g0004000, spipo5g0001800, spipo8g0019500, spipo15g0011300, spipo0g0141900, spipo15g0047300

Solute transport > primary active transport > P-type ATPase superfamily > P2 family (10):
- spipo3g0104500
- spipo1g0101500
- spipo3g0063300
- spipo22g0034900
- spipo24g0001400
- spipo12g0059300
- spipo23g0028000
- spipo7g0022400
- spipo5g0003300
- spipo2g0098500

Solute transport > primary active transport > P-type ATPase superfamily > P3 family (5):
- spipo10g0009400
- spipo12g0056200
- spipo2g0033700
- spipo2g0059700
- spipo4g0034200

Solute transport > primary active transport > P-type ATPase superfamily > P4 family (11):
spipo0g0070500, spipo13g0057700, spipo17g0034700, spipo19g0019500, spipo19g0037400, spipo21g0026800, spipo32g0011200, spipo3g0006200, spipo3g0006300, spipo3g0014100, spipo9g0010100

Solute transport > primary active transport > P-type ATPase superfamily > P5 family (1):
- spipo5g0047700

Identifier: 24.1.2
Parent bin: Solute transport > primary active transport
Child terms with annotated genes: Solute transport > primary active transport > P-type ATPase superfamily > P1 family (8); Solute transport > primary active transport > P-type ATPase superfamily > P2 family (10); Solute transport > primary active transport > P-type ATPase superfamily > P3 family (5); Solute transport > primary active transport > P-type ATPase superfamily > P4 family (11); Solute transport > primary active transport > P-type ATPase superfamily > P5 family (1)
